DTDP-L-rhamnose biosynthesis in Sphingomonas parva (ex Maeng et al. 2020)

Class: Carbohydrate biosynthesis. Proteins placed by automatic annotation (unreviewed entries).

Member: dTDP-4-dehydrorhamnose 3,5-epimerase (EC 5.1.3.13). Genes: rfbC (E2493_01215, A0A4Y8ZV62)
  dTDP-4-dehydro-6-deoxy-alpha-D-glucose = dTDP-4-dehydro-beta-L-rhamnose [RHEA:16969]
Member: dTDP-4-dehydrorhamnose reductase (EC 1.1.1.133). Genes: E2493_07575 (A0A4Y8ZSC7), rfbD (E2493_01225, A0A4Y8ZWY7)
  dTDP-beta-L-rhamnose + NADP(+) = dTDP-4-dehydro-beta-L-rhamnose + NADPH + H(+) [RHEA:21796]
